Organism: Chenopodium quinoa
Source: MapMan bin assignment (PLAZA 5.0)

Alpha-beta-Tubulin heterodimer (19):
LOC110682905, LOC110688336, LOC110701002, LOC110689165, AUR62007961, LOC110722352, LOC110686434, LOC110733409, LOC110726488, LOC110704793, LOC110700563, LOC110736327, AUR62010597, LOC110702434, LOC110711758, LOC110710654, LOC110683389, AUR62010672, LOC110702455

Microtubule Tubulin heterodimer formation (38):
AUR62001591 AUR62015335 AUR62016006 AUR62020886 AUR62023158 AUR62025574 AUR62030032 AUR62030290 AUR62034461 AUR62038682 LOC110683525 LOC110685322 LOC110685333 LOC110699027 LOC110700122 LOC110700309 LOC110700366 LOC110701057 LOC110705769 LOC110707448 LOC110710567 LOC110711591 LOC110711607 LOC110711689 LOC110714225
LOC110714328 LOC110715006 LOC110715764 LOC110718303 LOC110721872 LOC110725181 LOC110727559 LOC110727908 LOC110729683 LOC110735053 LOC110735117 LOC110735251 LOC110736389

Kinesin microtubule-based motor protein activities (84):
AUR62004228, AUR62005016, AUR62005109, AUR62005145, AUR62005249, AUR62010389, AUR62010531, AUR62010684, AUR62010998, AUR62012585, AUR62013620, AUR62015634, AUR62015938, AUR62017965, AUR62018001, AUR62021508, AUR62024474, AUR62025894, AUR62032174, AUR62035645, AUR62037929, AUR62038481, AUR62040551, AUR62040671, AUR62042975,
LOC110681820, LOC110682073, LOC110682107, LOC110684146, LOC110684795, LOC110685888, LOC110688500, LOC110689204, LOC110689406, LOC110689776, LOC110693139, LOC110693450, LOC110694501, LOC110694649, LOC110694864, LOC110694894, LOC110695548, LOC110698566, LOC110699493, LOC110702419, LOC110702572, LOC110702887, LOC110703178, LOC110703357, LOC110704983,
LOC110705182, LOC110707061, LOC110707307, LOC110708215, LOC110709792, LOC110709871, LOC110709968, LOC110710548, LOC110711462, LOC110711535, LOC110712831, LOC110714768, LOC110715728, LOC110716424, LOC110717858, LOC110720022, LOC110721132, LOC110721838, LOC110723332, LOC110724207, LOC110724427, LOC110724637, LOC110724715, LOC110726096, LOC110727955,
LOC110728731, LOC110729658, LOC110730990, LOC110735302, LOC110736805, LOC110736922, LOC110736953, LOC110737031, LOC110738004

Microtubule dynamics (36):
- AUR62004894
- AUR62010731
- AUR62011033
- AUR62012393
- AUR62015708
- AUR62019029
- AUR62031165
- AUR62031511
- AUR62036333
- AUR62036579
- AUR62038252
- LOC110682353 (microtubule-associated protein RP/EB family member 1C-like)
- LOC110684417 (uncharacterized LOC110684417)
- LOC110686105 (protein SPIRAL1-like 2)
- LOC110688051 (uncharacterized LOC110688051)
- LOC110689318 (protein WVD2-like 3)
- LOC110694155 (uncharacterized LOC110694155)
- LOC110700567 (microtubule-associated protein RP/EB family member 1A-like)
- LOC110701320 (filament-like plant protein 3)
- LOC110703796 (microtubule-associated protein RP/EB family member 1C-like)
- LOC110708635 (uncharacterized LOC110708635)
- LOC110709781 (filament-like plant protein)
- LOC110717257 (flocculation protein FLO11-like)
- LOC110717333 (protein WVD2-like 3)
- LOC110717447 (uncharacterized LOC110717447)
- LOC110720998 (microtubule-associated protein TORTIFOLIA1-like)
- LOC110721764 (protein SPIRAL1-like 2)
- LOC110722592 (protein SPIRAL1-like 5)
- LOC110724621 (filament-like plant protein)
- LOC110726482 (microtubule-associated protein RP/EB family member 1B-like)
- LOC110729084 (uncharacterized LOC110729084)
- LOC110733808 (protein WVD2-like 4)
- LOC110736657 (filament-like plant protein 3)
- LOC110737132 (protein WAVE-DAMPENED 2-like)
- LOC110738772 (uncharacterized LOC110738772)
- LOC110739184 (endochitinase A-like)

MapMan bin: Cytoskeleton organisation > microtubular network
Identifier: 20.1
Parent bin: Cytoskeleton organisation
Child terms with annotated genes: Cytoskeleton organisation > microtubular network > alpha-beta-Tubulin heterodimer (19); Cytoskeleton organisation > microtubular network > microtubule Tubulin heterodimer formation (38); Cytoskeleton organisation > microtubular network > Kinesin microtubule-based motor protein activities (84); Cytoskeleton organisation > microtubular network > microtubule dynamics (36)
